EMBL GEMs Gemmobacter megaterium DSM 26375: Pentose phosphate pathway
Organism: Gemmobacter megaterium DSM 26375
10 reactions and 8 genes.
The model file names no subsystems; reactions are grouped by the subsystem or pathway that their identifiers have in BiGG, VMH, KEGG or MetaCyc, so a group may be only a fragment of its pathway.

1. Beta-D-Glucose-6-phosphate NADP+ 1-oxoreductase (G6PBDH), EC 1.1.1.49
   NADP+ + Beta D glucose 6 phosphate → 6-phospho-D-glucono-1,5-lactone + H+ + NADPH  (cytosol)
   Genes: WP_076531890.1

2. Glucose 6-phosphate dehydrogenase (G6PDH2r), EC 1.1.1.49
   D-Glucose 6-phosphate + NADP+ ⇌ 6-phospho-D-glucono-1,5-lactone + H+ + NADPH  (cytosol)
   Genes: WP_076531890.1

3. 6-phosphogluconolactonase (PGL), EC 3.1.1.31
   6-phospho-D-glucono-1,5-lactone + H2O → 6-Phospho-D-gluconate + H+  (cytosol)
   Genes: WP_076531888.1

4. 6-phosphogluconate dehydratase (EDD), EC 4.2.1.12
   6-Phospho-D-gluconate → 2-Dehydro-3-deoxy-D-gluconate 6-phosphate + H2O  (cytosol)
   Genes: WP_076528931.1

5. 2-dehydro-3-deoxy-phosphogluconate aldolase (EDA), EC 4.1.2.55
   2-Dehydro-3-deoxy-D-gluconate 6-phosphate → Glyceraldehyde 3-phosphate + Pyruvate  (cytosol)
   Genes: WP_076528084.1

6. Transaldolase (TALA), EC 2.2.1.2
   Glyceraldehyde 3-phosphate + Sedoheptulose 7-phosphate ⇌ D-Erythrose 4-phosphate + D-Fructose 6-phosphate  (cytosol)
   Genes: WP_076527842.1

7. Transketolase (TKT2), EC 2.2.1.1
   D-Erythrose 4-phosphate + D-Xylulose 5-phosphate ⇌ D-Fructose 6-phosphate + Glyceraldehyde 3-phosphate  (cytosol)
   Genes: WP_076528906.1

8. Transketolase (TKT1), EC 2.2.1.1
   Alpha-D-Ribose 5-phosphate + D-Xylulose 5-phosphate ⇌ Glyceraldehyde 3-phosphate + Sedoheptulose 7-phosphate  (cytosol)
   Genes: WP_076528906.1

9. Ribose-5-phosphate isomerase (RPI), EC 5.3.1.6
   Alpha-D-Ribose 5-phosphate ⇌ D-Ribulose 5-phosphate  (cytosol)
   Genes: WP_076529902.1

10. Ribulose 5-phosphate 3-epimerase (RPE), EC 5.1.3.1
   D-Ribulose 5-phosphate ⇌ D-Xylulose 5-phosphate  (cytosol)
   Genes: WP_076528596.1

Genes: WP_076528084.1, WP_076528931.1, WP_076531890.1, WP_076531888.1, WP_076528596.1, WP_076529902.1, WP_076527842.1, WP_076528906.1